Organism: Methylomonas denitrificans. Proteins placed by automatic annotation (unreviewed entries).

Sub-pathway: CO(2) and NH(3) from urea (urease route)
Step 1 of 1: urease (EC 3.5.1.5). Genes: ureB (JT25_016765, A0A126T7N8), ureC (JT25_016760, A0A126T7R3), ureA (JT25_016770, A0A126T8L5)
  urea + 2 H2O + H(+) = hydrogencarbonate + 2 NH4(+) [RHEA:20557]

Pathway: urea degradation (nitrogen metabolism) in Methylomonas denitrificans.
